Pyrimidine biosynthesis in Luteithermobacter gelatinilyticus MEBiC09520

Genome GCF_005849285.1 (Alphaproteobacteria); 9 of 10 orthologous groups present.

- PyrB, Asparta (COG0540; Hte carbamoyltransferase, catalytic subunit): FE788_RS00390 (WP_138378792.1, 356 aa), FE788_RS05435 (WP_138379689.1, 330 aa)
- AllB, Dihydroorotase (COG0044; EC 3.5.2.3): FE788_RS05430 (WP_138379688.1, 429 aa), FE788_RS10130 (WP_210413883.1, 443 aa)
  (S)-dihydroorotate + H2O = N-carbamoyl-L-aspartate + H(+)
- PyrD, Dihydroorotate dehydrogenase (COG0167; EC 1.3.5.2): FE788_RS09675 (WP_138380445.1, 356 aa)
  (S)-dihydroorotate + a quinone = orotate + a quinol
- PyrE, Orotate phosphoribosyltransferase (COG0461; EC 2.4.2.10): FE788_RS06225 (WP_210414167.1, 196 aa)
  orotidine 5'-phosphate + diphosphate = orotate + 5-phospho-alpha-D-ribose 1-diphosphate
- PyrF, Orotidine-5'-phosphate decarboxylase (COG0284; EC 4.1.1.23): FE788_RS12040 (WP_138380869.1, 240 aa)
  orotidine 5'-phosphate + H(+) = UMP + CO2
- Adk, Adenylate kinase (COG0563; EC 2.7.4.3): FE788_RS04500 (WP_138379519.1, 216 aa)
  AMP + ATP = 2 ADP
- PyrH, Uridylate kinase (COG0528; EC 2.7.4.22): FE788_RS07950 (WP_138380132.1, 241 aa)
  UMP + ATP = UDP + ADP
- Ndk, Nucleoside diphosphate kinase (COG0105; EC 2.7.4.6): FE788_RS07670 (WP_138380081.1, 140 aa)
  (1) a ribonucleoside 5'-diphosphate + ATP = a ribonucleoside 5'-triphosphate + ADP. (2) a 2'-deoxyribonucleoside 5'-diphosphate + ATP = a 2'-deoxyribonucleoside 5'-triphosphate + ADP
- PyrG, CTP synthase (UTP-ammonia lyase) (COG0504; EC 6.3.4.2): FE788_RS07570 (WP_138380061.1, 544 aa)
  UTP + L-glutamine + ATP + H2O = CTP + L-glutamate + ADP + phosphate + 2 H(+)
Not found in this genome: PyrC (COG0418)
